One subsystem of EMBL GEMs Nocardia mexicana NBRC 108244, a genome-scale metabolic model of Nocardia mexicana NBRC 108244: 38 reactions and 24 genes.
The model file names no subsystems; reactions are grouped by the subsystem or pathway that their identifiers have in BiGG, VMH, KEGG or MetaCyc, so a group may be only a fragment of its pathway.

1. Arsenate reductase, EC 1.20.4.1
   Arsenate + 2 Reduced glutathione -> Arsenite + Oxidized glutathione + H2O  (cytosol)
   Genes: WP_068020219.1

2. Calcium / sodium antiporter (1:1)
   Calcium [cytosol] + Sodium [periplasm] <-> Sodium [cytosol] + Calcium [periplasm]
   Genes: WP_068025168.1

3. Glycosyl transferase
   Enterochelin + UDPglucose -> H+ + UDP + Enterobactin monoglycosylated  (cytosol)
   Genes: WP_068029809.1

4. Glycosyl transferase
   UDPglucose + Enterobactin monoglycosylated -> H+ + UDP + Salmochelin-S4  (cytosol)
   Genes: WP_068029809.1

5. FMNH2-dependent monooxygenase, EC 1.14.14.5
   Reduced FMN + Isethionic acid + O2 -> FMN + Glycolaldehyde + H+ + H2O + Sulfite  (cytosol)
   Genes: WP_068024038.1

6. FMNH2-dependent monooxygenase (methanesulfonate), EC 1.14.14.5
   Reduced FMN + Methanesulfonate + O2 -> Formaldehyde + FMN + H+ + H2O + Sulfite  (cytosol)
   Genes: WP_068024038.1

7. FMNH2-dependent monooxygenase (ethanesulfonate)
   Ethanesulfonate + Reduced FMN + O2 -> Acetaldehyde + FMN + H+ + H2O + Sulfite  (cytosol)
   Genes: WP_068024038.1

8. FMNH2-dependent monooxygenase (butanesulfonate), EC 1.14.14.5
   Butanesulfonate + Reduced FMN + O2 -> Butanal + FMN + H+ + H2O + Sulfite  (cytosol)
   Genes: WP_068024038.1

9. FMNH2-dependent monooxygenase (sulfoacetate)
   Reduced FMN + O2 + Sulfoacetate -> FMN + Glyoxylate + H+ + H2O + Sulfite  (cytosol)
   Genes: WP_068024038.1

10. Iron (II) transport via ABC system (periplasm)
   ATP [cytosol] + H2O [cytosol] + Fe2+ [periplasm] -> ADP [cytosol] + Fe2+ [cytosol] + H+ [cytosol] + Phosphate [cytosol]
   Genes: WP_068021118.1 or WP_068026444.1

11. Iron (II) transport in via proton symport (periplasm)
   Fe2+ [periplasm] + H+ [periplasm] -> Fe2+ [cytosol] + H+ [cytosol]
   Genes: WP_068020502.1

12. Enterochelin transport (secretion periplasm)
   Enterochelin [periplasm] + H+ [periplasm] -> H+ [cytosol] + Enterochelin [extracellular space]
   Genes: WP_068026377.1

13. Ferroxidase, EC 1.16.3.1
   4 Fe2+ + 4 H+ + O2 -> 4 Fe3+ + 2 H2O  (periplasm)
   Genes: WP_084520226.1

14. Mercury (Hg+2) ABC transporter (periplasm)
   ATP [cytosol] + H2O [cytosol] + Hg2+ [cytosol] -> ADP [cytosol] + H+ [cytosol] + Phosphate [cytosol] + Hg2+ [periplasm]
   Genes: WP_068020394.1

15. Magnesium (Mg+2) ABC transporter (ubtake, periplasm), EC 3.6.3.2
   ATP [cytosol] + H2O [cytosol] + Magnesium [periplasm] -> ADP [cytosol] + H+ [cytosol] + Magnesium [cytosol] + Phosphate [cytosol]
   Genes: WP_068017152.1 or WP_068029082.1 or WP_084519153.1

16. Manganese (Mn+2) transport out via proton antiport (periplasm)
   Mn2+ [cytosol] + H+ [periplasm] -> H+ [cytosol] + Mn2+ [periplasm]
   Genes: WP_068028202.1 or WP_068032477.1

17. Sodium proton antiporter (H:NA is 2) (periplasm)
   Sodium [cytosol] + 2 H+ [periplasm] -> 2 H+ [cytosol] + Sodium [periplasm]
   Genes: WP_068029237.1

18. Sodium transport out via proton antiport (cytoplasm to periplasm)
   Sodium [cytosol] + H+ [periplasm] -> H+ [cytosol] + Sodium [periplasm]
   Genes: WP_068026923.1 or WP_068029440.1 or WP_084519805.1

19. Ammonia reversible transport (periplasm)
   Ammonium [periplasm] <-> Ammonium [cytosol]
   Genes: none (spontaneous)

20. O2 transport via diffusion (periplasm)
   O2 [periplasm] <-> O2 [cytosol]
   Genes: none (spontaneous)

21. Phosphate transport via ABC system (uptake, periplasm), EC 3.6.3.27
   ATP [cytosol] + H2O [cytosol] + Phosphate [periplasm] -> ADP [cytosol] + H+ [cytosol] + 2 Phosphate [cytosol]

22. Salmochelin S4 transport secretion periplasm
   H+ [periplasm] + Salmochelin-S4 [periplasm] -> H+ [cytosol] + Salmochelin-S4 [extracellular space]

23. Cadmium (Cd+2) ABC transporter (periplasm), EC 3.6.3.46
   ATP [cytosol] + Cadmium [cytosol] + H2O [cytosol] -> ADP [cytosol] + H+ [cytosol] + Phosphate [cytosol] + Cadmium [periplasm]
   Genes: WP_068020394.1

24. Cadmium (+2) transport in via permease (no H+)
   Cadmium [periplasm] -> Cadmium [cytosol]

25. Cadmium (Cd+2) transport out via proton antiport (periplasm)
   Cadmium [cytosol] + H+ [periplasm] -> H+ [cytosol] + Cadmium [periplasm]
   Genes: WP_068028202.1 or WP_068032477.1

26. Cobalt (Co+2) ABC transporter (periplasm)
   ATP [cytosol] + Co2+ [cytosol] + H2O [cytosol] -> ADP [cytosol] + H+ [cytosol] + Phosphate [cytosol] + Co2+ [periplasm]
   Genes: WP_068017609.1 or WP_068020394.1

27. Cobalt II transport via ABC system periplasm I
   ATP [cytosol] + H2O [cytosol] + Co2+ [periplasm] -> ADP [cytosol] + Co2+ [cytosol] + H+ [cytosol] + Phosphate [cytosol]

28. Cobalt (Co+2) transport out via proton antiport (periplasm)
   Co2+ [cytosol] + H+ [periplasm] -> H+ [cytosol] + Co2+ [periplasm]
   Genes: WP_068028202.1 or WP_068032477.1

29. Copper (Cu+2) ABC transporter (periplasm), EC 3.6.3.4
   ATP [cytosol] + Cu2+ [cytosol] + H2O [cytosol] -> ADP [cytosol] + H+ [cytosol] + Phosphate [cytosol] + Cu2+ [periplasm]
   Genes: WP_068017143.1 or WP_068020394.1

30. Copper transport in via permease (no H+)
   Cu2+ [periplasm] -> Cu2+ [cytosol]

31. Potassium transport in via proton symport (periplasm)
   H+ [periplasm] + Potassium [periplasm] -> H+ [cytosol] + Potassium [cytosol]
   Genes: WP_068028792.1 or WP_084520428.1

32. Potassium transport out via proton antiport (periplasm)
   Potassium [cytosol] + H+ [periplasm] -> H+ [cytosol] + Potassium [periplasm]
   Genes: WP_068017602.1 or WP_068026923.1 or WP_084519805.1

33. Nickle (Ni+2) ABC transporter (periplasm), EC 3.6.3.24
   ATP [cytosol] + H2O [cytosol] + Nickel [cytosol] -> ADP [cytosol] + H+ [cytosol] + Phosphate [cytosol] + Nickel [periplasm]
   Genes: WP_068020394.1

34. Nickel (+2) transport in via permease (no H+)
   Nickel [periplasm] -> Nickel [cytosol]

35. Nickle (Ni+2) transport out via proton antiport (periplasm)
   Nickel [cytosol] + H+ [periplasm] -> H+ [cytosol] + Nickel [periplasm]
   Genes: WP_068028202.1 or WP_068032477.1

36. Zinc (Zn+2) ABC transporter, efflux (periplasm), EC 3.6.3.5
   ATP [cytosol] + H2O [cytosol] + Zinc [cytosol] -> ADP [cytosol] + H+ [cytosol] + Phosphate [cytosol] + Zinc [periplasm]
   Genes: WP_068020394.1

37. Zinc transport in via permease (no H+)
   Zinc [periplasm] -> Zinc [cytosol]

38. Zinc (Zn+2) transport out via proton antiport (periplasm)
   Zinc [cytosol] + H+ [periplasm] -> H+ [cytosol] + Zinc [periplasm]
   Genes: WP_068028202.1 or WP_068032477.1

Subsystem: Inorganic Ion Transport and Metabolism